Gut microbiome atlas model msp_0332: Sphingolipid metabolism
Organism: unclassified Lachnospiraceae (metagenomic species pangenome msp_0332)
5 reactions.
The model file names no subsystems; reactions are grouped by the subsystem or pathway that their identifiers have in BiGG, VMH, KEGG or MetaCyc, so a group may be only a fragment of its pathway.

1. beta-D-Galactosyl-1,4-beta-D-glucosylceramide galactohydrolase, EC 3.2.1.23
   H2O + LacCer → beta D-Galactose + Glucocerebroside  (cytosol)

2. D-Glucosyl-N-acylsphingosine glucohydrolase, EC 3.2.1.45
   H2O + Glucocerebroside → D-Glucose + Ceramide  (cytosol)

3. Acylneuraminyl hydrolase, EC 3.2.1.18
   H2O + GM4 → Neu5Ac + Cerebroside  (cytosol)

4. beta-D-Galactosyl-1,4-beta-D-glucosylceramide galactohydrolase, EC 3.2.1.23
   H2O + LacCer → Galactose + Glucocerebroside  (cytosol)

5. Digalactosylceramide galactohydrolase, EC 3.2.1.22
   H2O + Digalactosylceramide → Galactose + Cerebroside  (cytosol)